# Pathogenic Escherichia coli infection - Pan troglodytes (chimpanzee)
KEGG pathway ptr05130
Organism: Pan troglodytes (chimpanzee) (Eukaryotes > Animals > Mammals > Primates)
Derived from the reference map by orthology, which does not show that the pathway is active here.
Class: Human Diseases > Infectious disease: bacterial

Enteropathogenic E. coli (EPEC) and enterohemorrhagic E. coli (EHEC) are closely related pathogenic strains of Escherichia coli. The hallmark of EPEC/EHEC infections is induction of attaching and effacing (A/E) lesions that damage intestinal epithelial cells. The capacity to form A/E lesions is encoded mainly by the locus of enterocyte effacement (LEE) pathogenicity island. Tir, Map, EspF, EspG are known LEE-encoded effector proteins secreted via the type III secretion system, which is also LEE-encoded, into the host cell. EPEC and EHEC Tir's link the extracellular bacterium to the cell cytoskeleton. Map and EspF are involved in mitochondrion membrane permeabilization. EspG interacts with tubulins and stimulates microtubule destabilization. LEE-encoded adhesin or intimin (Eae) is exported via the general secretory pathway to the periplasm, where it is inserted into the outer membrane. In addition to Tir, two potential host cell-carried intimin receptors, beta1 integrin (ITGB1) and nucleolin (NCL), have so far been identified. The distinguishing feature of EHEC is the elaboration of Shiga-like toxin (Stx). Stx cleaves ribosomal RNA, thereby disrupting protein synthesis and killing the intoxicated epithelial or endothelial cells.

[Interactions and regulation (reference wiring, genes placed by orthology)]
  100608894 [IGH]/104002200 [IGH]/104002202 [IGH] activates FCGR2A.
  FCGR2A indirectly activates RAC1/465884 [RAC1].
  RAC1/465884 [RAC1] activates the complex of WASF1 group (WASF1, WASF2, WASF3, 473870 [WASF2]) + ABI1 + NCKAP1L/NCKAP1 + CYFIP1/CYFIP2 + BRK1.
  SRC activates FCGR2A by phosphorylation.
  CYTH3 group (CYTH3, CYTH1, CYTH4, CYTH2) activates ARF6.
  ARF6 activates ARF1/457177 [ARF1_2].
  ARF1/457177 [ARF1_2] activates the complex of WASF1 group + ABI1 + NCKAP1L/NCKAP1 + CYFIP1/CYFIP2 + BRK1.
  ARHGEF1 activates RHOA and CDC42/745248 [CDC42].
  CDC42/745248 [CDC42] indirectly activates ACTB group (ACTB, actin, ACTG1, 469722 [ACTB_G1]).
  RHOA indirectly activates ACTB group.
  WASF1 group activates ACTR2 group (ACTR2, ACTR3, ACTR3C, ACTR3B, ARPC5, ARPC5L, ARPC4, ARPC3, ARPC1B, ARPC1A, ARPC2, 739553 [ARPC5], 129138215 [ARPC3], 744058 [ARPC3]).
  ACTR2 group activates ACTB group.
  MYO1A group (MYO1A, MYO1H, MYO1E, MYO1D, MYO1F, MYO1B, MYO1G, MYO1C, MYO5A, MYO5C, MYO5B, MYO6, MYO10, MYH11, MYH10, MYH14, MYH9) binds ACTB group.
  RAC1/465884 [RAC1] activates WASF2/473870 [WASF2].
  WASF2/473870 [WASF2] activates ACTR2 group.
  F2 activates LPAR1 group (LPAR1, LPAR2, LPAR4, LPAR5, F2R).
  LPAR1 group activates GNA12/GNA13.
  GNA12/GNA13 activates ARHGEF1/ARHGEF11/ARHGEF12.
  ARHGEF1/ARHGEF11/ARHGEF12 activates RHOA.
  RHOA activates ROCK1/ROCK2.
  1-Acyl-sn-glycerol 3-phosphate activates LPAR1 group.
  NHERF1 activates EZR.
  EZR indirectly activates RHOA.
  TUBA5 group (TUBA5, TUBA1A, TUBA1C, TUBA1B, TUBA8, TUBA3C, TUBAL3, TUBA4A, TUBA3E, 107973630 [TUBA], 129135336 [TUBA], 129143398 [TUBA]) inhibits ARHGEF2.
  ARHGEF2 activates RHOA.
  CDC42/745248 [CDC42] activates WASL.
  WASL activates ACTR2 group.
  TUBB3 group (TUBB3, TUBB6, TUBB2A, TUBB2B, TUBB4B, TUBB4A, TUBB, TUBB1, TUBB8, 100608468 [TUBB], 100608972 [TUBB], 112209436 [TUBB], 129144202 [TUBB], 737774 [TUBB], 738663 [TUBB], 746788 [TUBB], 747817 [TUBB], 750209 [TUBB]) inhibits ARHGEF2.
  IL1B activates IL1R1.
  IL1R1 activates the complex of MYD88 + TIRAP.
  PTPN6/PTPN11 inhibits TRAF6.
  TRAF6 activates the complex of TAB1/TAB2/TAB3 + MAP3K7.
  The complex of TAB1/TAB2/TAB3 + MAP3K7 activates the complex of IKBKB + CHUK + IKBKG/100610002 [IKBKG] by phosphorylation.
  The complex of TAB1/TAB2/TAB3 + MAP3K7 indirectly activates MAPK3/MAPK1, MAPK8/MAPK10/MAPK9 and MAPK11 group (MAPK11, MAPK14, MAPK13, MAPK12).
  The complex of IKBKB + CHUK + IKBKG/100610002 [IKBKG] phosphorylates NFKBIA/NFKBIB.
  NFKBIA/NFKBIB dissociates from the complex of RELA + NFKB1.
  The complex of RELA + NFKB1 induces expression of TNF, IL1B, IL6 and CXCL8.
  MAPK8/MAPK10/MAPK9 activates FOS/JUN by phosphorylation.
  FOS/JUN induces expression of TNF, IL1B, IL6 and CXCL8.
  MAPK3/MAPK1 activates FOS/JUN by phosphorylation.
  MAPK11 group activates FOS/JUN by phosphorylation.
  NCK1/NCK2 activates WIPF2/WIPF1/WIPF3.
  WIPF2/WIPF1/WIPF3 activates WASL.
  Lipopolysaccharide activates TLR4.
  TLR4 activates the complex of MYD88 + TIRAP.
  TLR5 activates MYD88.
  MYD88 activates IRAK1/IRAK4.
  IRAK1/IRAK4 activates TRAF6.
  RPS3 activates RELA.
  TNF activates TNFRSF1A.
  TNFRSF1A activates TRADD and the complex of FADD + TRADD.
  TRADD activates TRAF2.
  TRAF2 activates RIPK1.
  RIPK1 activates the complex of TAB1/TAB2/TAB3 + MAP3K7.
  The complex of FADD + TRADD activates CASP8.
  CASP8 activates CASP3 and CASP7.
  GAPDH/129136810 [GAPDH]/739038 [GAPDH] activates TRAF2.
  TNFSF10 activates TNFRSF10B/TNFRSF10A.
  TNFRSF10B/TNFRSF10A activates FADD.
  FADD activates CASP8.
  FASLG activates FAS.
  FAS activates FADD.
  TMBIM6 inhibits BAK1 and BAX.
  BAX indirectly activates CYCS group (CYCS, 104002760 [CYC], 107967209 [CYC], 107967841 [CYC], 107970561 [CYC], 107972317 [CYC], 107973044 [CYC], 112204199 [CYC], 129135691 [CYC], 129137450 [CYC], 742456 [CYC]).
  CYCS group activates CASP9.
  CASP9 activates CASP3 and CASP7.
  BAK1 indirectly activates CYCS group.
  ABCF2 indirectly inhibits CASP9.
  NAIP activates NLRP4.
  NLRP4 activates the complex of PYCARD + CASP1/CARD16/735456 [CASP1].
  NLRP3 activates the complex of PYCARD + CASP1/CARD16/735456 [CASP1].
  Lipopolysaccharide activates CASP4.
  CASP4 activates CASP1/CARD16/735456 [CASP1].
  CASP1/CARD16/735456 [CASP1] activates IL18 and IL1B.

[Genes]
  129136810: glyceraldehyde-3-phosphate dehydrogenase-like [K00134; EC 1.2.1.12]
  GAPDH (451783): glyceraldehyde-3-phosphate dehydrogenase isoform X2 [K00134; EC 1.2.1.12]
  739038: glyceraldehyde-3-phosphate dehydrogenase-like [K00134; EC 1.2.1.12]
  F2 (451158): prothrombin isoform X1 [K01313; EC 3.4.21.5]
  CASP1 (101058924): caspase-1 isoform X4 [K01370; EC 3.4.22.36]
  CARD16 (451519): caspase recruitment domain-containing protein 16 isoform X4 [K01370; EC 3.4.22.36]
  735456: LOW QUALITY PROTEIN: caspase-1 [K01370; EC 3.4.22.36]
  BAX (747093): apoptosis regulator BAX isoform X1 [K02159]
  CASP3 (461669): caspase-3 [K02187; EC 3.4.22.56]
  FADD (451389): FAS-associated death domain protein [K02373]
  NFKB1 (461406): nuclear factor NF-kappa-B p105 subunit isoform X3 [K02580]
  NFKBIB (456014): NF-kappa-B inhibitor beta isoform X5 [K02581]
  RIPK1 (462397): receptor-interacting serine/threonine-protein kinase 1 isoform X1 [K02861; EC 2.7.11.1]
  RPS3 (100610616): 40S ribosomal protein S3 [K02985]
  TNF (494186): tumor necrosis factor [K03156]
  TNFRSF1A (466934): tumor necrosis factor receptor superfamily member 1A [K03158]
  TRADD (454154): tumor necrosis factor receptor type 1-associated DEATH domain protein isoform X1 [K03171]
  TRAF2 (464876): TNF receptor-associated factor 2 isoform X1 [K03173; EC 2.3.2.27]
  TRAF6 (451702): TNF receptor-associated factor 6 isoform X1 [K03175; EC 2.3.2.27]
  F2R (471510): proteinase-activated receptor 1 [K03914]
  LPAR4 (465729): lysophosphatidic acid receptor 4 [K04275]
  LPAR1 (464655): lysophosphatidic acid receptor 1 [K04289]
  LPAR2 (455878): lysophosphatidic acid receptor 2 [K04291]
  GNA12 (463234): guanine nucleotide-binding protein subunit alpha-12 isoform X1 [K04346]
  MAPK3 (454037): mitogen-activated protein kinase 3 isoform X1 [K04371; EC 2.7.11.24]
  MAPK1 (458680): mitogen-activated protein kinase 1 [K04371; EC 2.7.11.24]
  FOS (453047): proto-oncogene c-Fos [K04379]
  IL1R1 (459460): interleukin-1 receptor type 1 isoform X1 [K04386]
  FASLG (469584): tumor necrosis factor ligand superfamily member 6 [K04389]
  FAS (738331): tumor necrosis factor receptor superfamily member 6 isoform X1 [K04390]
  465884: ras-related C3 botulinum toxin substrate 1-like [K04392]
  RAC1 (741907): ras-related C3 botulinum toxin substrate 1 [K04392]
  CDC42 (456609): cell division control protein 42 homolog [K04393]
  745248: cell division control protein 42 homolog; K04393 cell division control protein 42 [K04393]
  CASP4 (451518): caspase-4 isoform X1 [K04394; EC 3.4.22.57, 3.4.22.64]
  CASP7 (450745): caspase-7 isoform X5 [K04397; EC 3.4.22.60]
  CASP8 (746477): caspase-8 isoform X1 [K04398; EC 3.4.22.61]
  CASP9 (456457): caspase-9 isoform X2 [K04399; EC 3.4.22.62]
  TAB1 (458845): TGF-beta-activated kinase 1 and MAP3K7-binding protein 1 isoform X1 [K04403]
  TAB2 (463057): TGF-beta-activated kinase 1 and MAP3K7-binding protein 2 isoform X1 [K04404]
  PAK1 (451439): serine/threonine-protein kinase PAK 1 isoform X1 [K04409; EC 2.7.11.1]
  PAK2 (460965): serine/threonine-protein kinase PAK 2 [K04410; EC 2.7.11.1]
  MAP3K7 (462888): mitogen-activated protein kinase kinase kinase 7 isoform X1 [K04427; EC 2.7.11.25]
  MAPK8 (450445): mitogen-activated protein kinase 8 isoform X1 [K04440; EC 2.7.11.24]
  MAPK10 (461358): mitogen-activated protein kinase 10 isoform X3 [K04440; EC 2.7.11.24]
  MAPK9 (462336): mitogen-activated protein kinase 9 isoform X1 [K04440; EC 2.7.11.24]
  MAPK11 (104003820): mitogen-activated protein kinase 11 [K04441; EC 2.7.11.24]
  MAPK14 (450161): mitogen-activated protein kinase 14 [K04441; EC 2.7.11.24]
  MAPK13 (462644): mitogen-activated protein kinase 13 [K04441; EC 2.7.11.24]
  MAPK12 (747077): mitogen-activated protein kinase 12 isoform X1 [K04441; EC 2.7.11.24]
  JUN (456893): transcription factor AP-1 [K04448]
  CHUK (450673): inhibitor of nuclear factor kappa-B kinase subunit alpha [K04467; EC 2.7.11.10]
  RHOA (461014): transforming protein RhoA [K04513]
  ROCK1 (455326): rho-associated protein kinase 1 isoform X1 [K04514; EC 2.7.11.39]
  ROCK2 (470307): rho-associated protein kinase 2 isoform X1 [K04514, K17388; EC 2.7.11.39, 2.7.11.39]
  IL1B (450200): interleukin-1 beta [K04519]
  GNA13 (454827): guanine nucleotide-binding protein subunit alpha-13 [K04639]
  TNFSF10 (460852): tumor necrosis factor ligand superfamily member 10 [K04721]
  TNFRSF10B (742898): tumor necrosis factor receptor superfamily member 10B isoform X4 [K04722]
  TNFRSF10A (743159): tumor necrosis factor receptor superfamily member 10A isoform X1 [K04722]
  MYD88 (460269): myeloid differentiation primary response protein MyD88 [K04729]
  IRAK1 (465935): interleukin-1 receptor-associated kinase 1 isoform X1 [K04730; EC 2.7.11.1]
  IRAK4 (466962): interleukin-1 receptor-associated kinase 4 isoform X3 [K04733; EC 2.7.11.1]
  NFKBIA (467426): NF-kappa-B inhibitor alpha [K04734]
  RELA (466665): transcription factor p65 [K04735]
  TIRAP (451654): toll/interleukin-1 receptor domain-containing adapter protein [K05403]
  IL6 (463288): interleukin-6 isoform X1 [K05405]
  IL18 (739011): interleukin-18 isoform X1 [K05482]
  BAIAP2 (454951): brain-specific angiogenesis inhibitor 1-associated protein 2 isoform X3 [K05627]
  ACTB (450133): actin, cytoplasmic 1 [K05692]
  469722: LOW QUALITY PROTEIN: actin-like [K05692]
  actin (744996): K05692 actin beta/gamma 1 [K05692]
  ACTG1 (746570): actin, cytoplasmic 2 [K05692]
  PTPN6 (748032): tyrosine-protein phosphatase non-receptor type 6 isoform X1 [K05697; EC 3.1.3.48]
  TJP1 (453253): tight junction protein 1 [K05701]
  FYN (462944): tyrosine-protein kinase Fyn isoform X1 [K05703; EC 2.7.10.2]
  SRC (458229): proto-oncogene tyrosine-protein kinase Src isoform X1 [K05704; EC 2.7.10.2]
  ITGB1 (450396): integrin beta-1 isoform X1 [K05719]
  PAK3 (450118): serine/threonine-protein kinase PAK 3 [K05733; EC 2.7.11.1]
  WASF2 (456675): actin-binding protein WASF2 [K05748]
  473870: WAS protein family, member 2 [K05748]
  CYFIP1 (453278): cytoplasmic FMR1-interacting protein 1 isoform X1 [K05749]
  CYFIP2 (462221): cytoplasmic FMR1-interacting protein 2 isoform X1 [K05749]
  NCKAP1L (451961): nck-associated protein 1-like isoform X1 [K05750]
  NCKAP1 (459801): nck-associated protein 1 isoform X1 [K05750]
  BRK1 (100608101): protein BRICK1 [K05752]
  WASF1 (462935): actin-binding protein WASF1 isoform X2 [K05753]
  ARPC5 (457574): actin-related protein 2/3 complex subunit 5 [K05754]
  ARPC5L (464728): actin related protein 2/3 complex subunit 5 like [K05754]
  739553: actin-related protein 2/3 complex subunit 5-like protein-like; K05754 actin related protein 2/3 complex, subunit 5 [K05754]
  ARPC4 (100614809): actin-related protein 2/3 complex subunit 4 isoform X2 [K05755]
  129138215: actin related protein 2/3 complex, subunit 3 [K05756]
  ARPC3 (737048): actin-related protein 2/3 complex subunit 3 [K05756]
  744058: actin-related protein 2/3 complex subunit 3-like; K05756 actin related protein 2/3 complex, subunit 3 [K05756]
  ARPC1B (463568): actin-related protein 2/3 complex subunit 1B [K05757]
  ARPC1A (737235): actin-related protein 2/3 complex subunit 1A [K05757]
  ARPC2 (459938): actin-related protein 2/3 complex subunit 2 [K05758]
  WASF3 (452502): actin-binding protein WASF3 [K06083]
  CLDN24 (100609738): putative claudin-24 [K06087]
  CLDN19 (101059009): claudin-19 isoform X1 [K06087]
  CLDN9 (107966360): claudin-9 [K06087]
  CLDN34 (107971017): claudin-34 isoform X1 [K06087]
  CLDN12 (134807026): claudin-12 isoform X1 [K06087]
  CLDN10 (452626): claudin-10 isoform X2 [K06087]
  CLDN7 (455232): claudin-7 [K06087]
  CLDN5 (458955): claudin-5 [K06087]
  CLDN11 (460846): claudin-11 [K06087]
  CLDN1 (460934): claudin-1 [K06087]
  CLDN4 (463464): claudin-4 [K06087]
  CLDN15 (463619): claudin-15 [K06087]
  CLDN2 (465795): claudin-2 [K06087]
  CLDN6 (467882): claudin-6 [K06087]
  CLDN14 (470085): claudin-14 [K06087]
  CLDN18 (470935): claudin-18 [K06087]
  CLDN20 (472215): claudin-20 [K06087]
  CLDN23 (472693): claudin-23 [K06087]
  CLDN17 (474084): claudin-17 [K06087]
  CLDN8 (474085): claudin-8 [K06087]
  CLDN16 (740268): claudin-16 isoform X1 [K06087]
  CLDN25 (740287): putative claudin-25 [K06087]
  CLDN3 (742734): claudin-3 [K06087]
  CLDN22 (743556): claudin-22 [K06087]
  OCLN (741925): occludin isoform X1 [K06088]
  HCLS1 (460623): cortactin [K06106]
  ABCF2 (463887): ATP-binding cassette, subfamily F, member 2 [K06185]
  FCGR2A (450194): low affinity immunoglobulin gamma Fc region receptor II-a precursor [K06472]
  ABL1 (107976801): tyrosine-protein kinase ABL1 isoform X1 [K06619; EC 2.7.10.2]
  100608894: immunoglobulin heavy variable 3-23 [K06856]
  104002200: immunoglobulin heavy variable 6-1 [K06856]
  104002202: putative V-set and immunoglobulin domain-containing-like protein IGHV4OR15-8 [K06856]
  IKBKB (472749): inhibitor of nuclear factor kappa-B kinase subunit beta isoform X1 [K07209; EC 2.7.11.10]
  IKBKG (100609537): LOW QUALITY PROTEIN: NF-kappa-B essential modulator [K07210]
  100610002: NF-kappa-B essential modulator [K07210]
  PTPN11 (748225): tyrosine-protein phosphatase non-receptor type 11 isoform X1 [K07293; EC 3.1.3.48]
  NCK1 (460720): cytoplasmic protein NCK1 [K07365]
  TUBA5 (104004490): LOW QUALITY PROTEIN: tubulin alpha-8 chain [K07374]
  107973630: LOW QUALITY PROTEIN: tubulin alpha-3 chain [K07374]
  129135336: tubulin alpha-8 chain-like isoform X1 [K07374]
  129143398: tubulin alpha-3E chain [K07374]
  TUBA1A (451875): tubulin alpha-1A chain [K07374]
  TUBA1C (451876): tubulin alpha-1C chain [K07374]
  TUBA1B (452423): tubulin alpha-1B chain [K07374]
  TUBA8 (458641): tubulin alpha-8 chain [K07374]
  TUBA3C (465169): tubulin alpha-3C chain [K07374]
  TUBAL3 (466007): tubulin alpha chain-like 3 [K07374]
  TUBA4A (470654): tubulin alpha-4A chain [K07374]
  TUBA3E (736248): tubulin alpha-3E chain [K07374]
  100608468: tubulin beta chain-like [K07375]
  100608972: tubulin beta-8 chain-like [K07375]
  TUBB3 (100613658): tubulin beta-3 chain [K07375]
  112209436: tubulin beta-2B chain [K07375]
  129144202: tubulin beta-8 chain-like isoform X1 [K07375]
  TUBB6 (455508): tubulin beta-6 chain isoform X2 [K07375]
  TUBB2A (462399): tubulin beta-2A chain [K07375]
  TUBB2B (462400): tubulin beta-2A chain isoform X1 [K07375]
  TUBB4B (465170): tubulin beta-4B chain [K07375]
  TUBB4A (468685): tubulin beta-4A chain [K07375]
  TUBB (471960): tubulin beta chain [K07375]
  TUBB1 (736308): tubulin beta-1 chain [K07375]
  737774: LOW QUALITY PROTEIN: tubulin beta-8 chain-like protein [K07375]
  738663: tubulin beta-8 chain-like [K07375]
  TUBB8 (739035): tubulin beta-8 chain isoform X4 [K07375]
  746788: tubulin beta-8 chain-like [K07375]
  747817: tubulin beta-8 chain-like protein isoform X1 [K07375]
  750209: tubulin beta-8 chain isoform X2 [K07375]
  ARHGEF12 (451618): rho guanine nucleotide exchange factor 12 isoform X1 [K07532]
  RAB1A (459280): ras-related protein Rab-1A isoform X2 [K07874]
  457177: ADP-ribosylation factor 1 [K07937]
  ARF1 (739225): ADP-ribosylation factor 1 [K07937]
  ARF6 (452892): ADP-ribosylation factor 6 [K07941]
  EZR (463100): ezrin [K08007]
  LPAR5 (747759): lysophosphatidic acid receptor 5 [K08390]
  104002760: cytochrome c [K08738]
  107967209: cytochrome c-like [K08738]
  107967841: cytochrome c-like [K08738]
  107970561: cytochrome c [K08738]
  107972317: cytochrome c-like [K08738]
  107973044: cytochrome c-like isoform X1 [K08738]
  112204199: cytochrome c-like [K08738]
  129135691: cytochrome c [K08738]
  129137450: cytochrome c [K08738]
  742456: cytochrome c-like [K08738]
  CYCS (744779): cytochrome c [K08738]
  CXCL8 (471205): interleukin-8 [K10030]
  TLR4 (743242): toll-like receptor 4 precursor [K10160]
  TLR5 (457762): toll-like receptor 5 precursor [K10168]
  MYH11 (453949): myosin-11 [K10352]
  MYH11 (453951): myosin-11 isoform X1 [K10352]
  MYH10 (455090): myosin-10 isoform X1 [K10352]
  MYH14 (468959): myosin-14 isoform X3 [K10352]
  MYH9 (470200): myosin-9 [K10352]
  MYO1A (452002): unconventional myosin-Ia [K10356]
  MYO1H (452221): unconventional myosin-Ih [K10356]
  MYO1E (453479): unconventional myosin-Ie [K10356]
  MYO1D (454576): unconventional myosin-Id isoform X1 [K10356]
  MYO1F (455675): unconventional myosin-If isoform X1 [K10356]
  MYO1B (459835): unconventional myosin-Ib isoform X1 [K10356]
  MYO1G (463387): unconventional myosin-Ig isoform X1 [K10356]
  MYO1C (750403): unconventional myosin-Ic isoform X1 [K10356]
  MYO5A (450136): unconventional myosin-Va isoform X7 [K10357]
  MYO5C (453441): unconventional myosin-Vc isoform X2 [K10357]
  MYO5B (455415): unconventional myosin-Vb isoform X1 [K10357]
  MYO6 (462831): unconventional myosin-VI isoform X3 [K10358]
  NUCLEOLIN (460006): nucleolin [K11294]
  ARHGEF1 (456067): rho guanine nucleotide exchange factor 1 isoform X4 [K12330]
  ARHGEF11 (457410): Rho guanine nucleotide exchange factor 11 [K12331]
  MYO10 (471462): unconventional myosin-X [K12559]
  ARHGEF2 (457378): Rho guanine nucleotide exchange factor 2 [K12791]
  TAB3 (473550): TGF-beta-activated kinase 1 and MAP3K7-binding protein 3 isoform X1 [K12793]
  PYCARD (742444): apoptosis-associated speck-like protein containing a CARD isoform X2 [K12799]
  NLRP3 (469743): NACHT, LRR and PYD domains-containing protein 3 isoform X1 [K12800]
  NAIP (471523): baculoviral IAP repeat-containing protein 1 isoform X2 [K12807]
  NHERF1 (454865): Na(+)/H(+) exchange regulatory cofactor NHE-RF1 [K13365]
  SEC24C (450525): protein transport protein Sec24C [K14007]
  SEC24B (461431): protein transport protein Sec24B isoform X1 [K14007]
  SEC24D (461660): protein transport protein Sec24D isoform X1 [K14007]
  SEC24A (471787): protein transport protein Sec24A isoform X4 [K14007]
  BAK1 (462616): bcl-2 homologous antagonist/killer [K14021]
  ACTR2 (746973): actin-related protein 2 isoform X1 [K17260]
  CYTH3 (100614767): cytohesin-3 [K18441]
  CYTH1 (454926): cytohesin-1 isoform X2 [K18441]
  CYTH4 (458809): cytohesin-4 [K18441]
  CYTH2 (746757): cytohesin-2 isoform X1 [K18441]
  ACTR3 (459563): actin-related protein 3 [K18584]
  ACTR3C (736054): actin-related protein 3C isoform X2 [K18584]
  ACTR3B (738748): actin-related protein 3B isoform X1 [K18584]
  WIPF2 (455039): WAS/WASL-interacting protein family member 2 [K19475]
  WIPF1 (459755): WAS/WASL-interacting protein family member 1 [K19475]
  WIPF3 (463322): WAS/WASL-interacting protein family member 3 [K19475]
  NCK2 (459472): cytoplasmic protein NCK2 isoform X1 [K19862]
  BAIAP2L1 (463559): BAI1-associated protein 2-like protein 1 [K20127]
  TMED10 (453045): p24 family protein delta-1 [K20352]
  TMBIM6 (451883): Bax inhibitor 1 [K21889]
  NLRP4 (469019): NACHT, LRR and PYD domains-containing protein 4 [K22265]
  WASL (463688): actin nucleation-promoting factor WASL [K23612]
  ABI1 (450363): abl interactor 1 [K23649]
